# Th1 and Th2 cell differentiation - Colobus angolensis palliatus (Angola colobus)
KEGG pathway cang04658
Organism: Colobus angolensis palliatus (Angola colobus) (Eukaryotes > Animals > Mammals > Primates)
Derived from the reference map by orthology, which does not show that the pathway is active here.
Class: Organismal Systems > Immune system

[Interactions and regulation (reference wiring, genes placed by orthology)]
* DLL1/DLL3/DLL4 activates NOTCH3.
* NOTCH3 activates the complex of MAML2/MAML3/MAML1 + RBPJL/RBPJ and the complex of NFKB1 + RELA.
* The complex of NFKB1 + RELA induces expression of IFNG.
* The complex of MAML2/MAML3/MAML1 + RBPJL/RBPJ induces expression of TBX21.
* IFNG activates IFNGR1/IFNGR2.
* IFNGR1/IFNGR2 activates STAT1.
* IFNGR1/IFNGR2 binds JAK1/JAK2.
* STAT1 induces expression of TBX21, IFNG and IL12RB1/IL12RB2.
* IL12A/IL12B activates IL12RB1/IL12RB2.
* IL12RB1/IL12RB2 activates STAT4.
* IL12RB1/IL12RB2 binds JAK2 and TYK2.
* STAT4 induces expression of TBX21, IFNG and IL12RB1/IL12RB2.
* CD4 binds LCK.
* LCK activates ZAP70.
* ZAP70 activates LAT.
* LAT activates PLCG1.
* PLCG1 activates D-myo-Inositol 1,4,5-trisphosphate and Diacylglycerol.
* Diacylglycerol activates PRKCQ.
* PRKCQ indirectly activates CHUK/IKBKB/IKBKG.
* CHUK/IKBKB/IKBKG phosphorylates NFKBIB/NFKBIA/NFKBIE.
* Calcium cation activates PPP3CB group (PPP3CB, PPP3CC, PPP3CA, PPP3R2).
* PPP3CB group activates NFATC2/NFATC1/NFATC3 by dephosphorylation.
* NFATC2/NFATC1/NFATC3 induces expression of TBX21, IFNG, IL12RB1/IL12RB2, GATA3, IL2RA, IL4R, IL4, IL2, IL5 and IL13.
* 105501359 [MHC2] group (105501359 [MHC2], 105501360 [MHC2], 105501361 [MHC2], 105502761 [MHC2], 105513785 [MHC2], 105513786 [MHC2], 105513788 [MHC2], 105513789 [MHC2], 105513790 [MHC2], 105513791 [MHC2], 105513797 [MHC2], 105513798 [MHC2], 105513800 [MHC2], 105513801 [MHC2], 105513802 [MHC2], 105514240 [MHC2], 105514272 [MHC2], 105514273 [MHC2]) activates the complex of 105511227 [TRBV]/105511417 [TRBV] + CD247.
* The complex of 105511227 [TRBV]/105511417 [TRBV] + CD247 binds ZAP70.
* MAPK3/MAPK1 activates FOS by phosphorylation.
* FOS induces expression of TBX21, IFNG, IL12RB1/IL12RB2, GATA3, IL2RA, IL4R, IL4, IL2, IL5 and IL13.
* NFKB1/RELA dissociates from NFKBIB/NFKBIA/NFKBIE.
* NFKB1/RELA induces expression of TBX21, IFNG, IL12RB1/IL12RB2, GATA3, IL2RA, IL4R, IL4, IL2, IL5 and IL13.
* IL2 activates IL2RA/IL2RB/IL2RG.
* IL2RA/IL2RB/IL2RG activates STAT5A/105503146 [STAT5B].
* IL2RA/IL2RB/IL2RG binds JAK1/JAK3.
* STAT5A/105503146 [STAT5B] induces expression of GATA3, IL2RA, IL4R, IL4 and IL2.
* MAPK11 group (MAPK11, MAPK12, MAPK14, MAPK13) activates JUN by phosphorylation.
* JUN induces expression of TBX21, IFNG, IL12RB1/IL12RB2, GATA3, IL2RA, IL4R, IL4, IL2, IL5 and IL13.
* MAPK8/MAPK10/MAPK9 activates JUN by phosphorylation.
* IL4 activates IL4R.
* IL4R activates STAT6.
* IL4R binds JAK1/JAK3.
* STAT6 induces expression of GATA3, IL2RA, IL4R, IL4 and IL2.
* GATA3 induces expression of GATA3, IL2RA, IL4R, IL4, IL2, IL5, IL13 and MAF.
* GATA3 inhibits TBX21.
* GATA3 represses expression of IL12RB1/IL12RB2.
* TBX21 induces expression of IFNG and IL12RB1/IL12RB2.
* TBX21 represses expression of GATA3 and IL4.
* TBX21 binds RUNX3.
* JAG1/JAG2 activates NOTCH1/NOTCH2.
* NOTCH1/NOTCH2 activates the complex of MAML2/MAML3/MAML1 + RBPJL/RBPJ.
* The complex of MAML2/MAML3/MAML1 + RBPJL/RBPJ induces expression of GATA3 and IL4.
* MAF induces expression of IL2RA, IL4R and IL4.

[Genes]
* PLCG1 (105502491): 1-phosphatidylinositol 4,5-bisphosphate phosphodiesterase gamma-1 isoform X1 [K01116; EC 3.1.4.11]
* NFKB1 (105512675): nuclear factor NF-kappa-B p105 subunit [K02580]
* NFKBIB (105519218): NF-kappa-B inhibitor beta [K02581]
* NOTCH1 (105522807): neurogenic locus notch homolog protein 1 [K02599]
* PPP3CB (105501948): serine/threonine-protein phosphatase 2B catalytic subunit beta isoform isoform X1 [K04348; EC 3.1.3.16]
* PPP3CC (105510183): serine/threonine-protein phosphatase 2B catalytic subunit gamma isoform isoform X1 [K04348; EC 3.1.3.16]
* PPP3CA (105512672): serine/threonine-protein phosphatase 2B catalytic subunit alpha isoform isoform X1 [K04348; EC 3.1.3.16]
* MAPK3 (105505634): mitogen-activated protein kinase 3 isoform X1 [K04371; EC 2.7.11.24]
* MAPK1 (105515489): mitogen-activated protein kinase 1 [K04371; EC 2.7.11.24]
* FOS (105517139): proto-oncogene c-Fos isoform X1 [K04379]
* MAPK8 (105517705): mitogen-activated protein kinase 8 [K04440; EC 2.7.11.24]
* MAPK10 (105518701): mitogen-activated protein kinase 10 isoform X1 [K04440; EC 2.7.11.24]
* MAPK9 (105519528): mitogen-activated protein kinase 9 isoform X1 [K04440; EC 2.7.11.24]
* MAPK11 (105511987): mitogen-activated protein kinase 11 [K04441; EC 2.7.11.24]
* MAPK12 (105512012): mitogen-activated protein kinase 12 [K04441; EC 2.7.11.24]
* MAPK14 (105514175): mitogen-activated protein kinase 14 isoform X1 [K04441; EC 2.7.11.24]
* MAPK13 (105514260): mitogen-activated protein kinase 13 [K04441; EC 2.7.11.24]
* NFATC1 (105506313): nuclear factor of activated T-cells, cytoplasmic 1 [K04446]
* JAK2 (105508462): tyrosine-protein kinase JAK2 isoform X1 [K04447; EC 2.7.10.2]
* JUN (105511418): transcription factor AP-1 [K04448]
* CHUK (105507149): inhibitor of nuclear factor kappa-B kinase subunit alpha [K04467; EC 2.7.11.10]
* IFNG (105502648): interferon gamma [K04687]
* NFKBIA (105500419): NF-kappa-B inhibitor alpha [K04734]
* RELA (105512156): transcription factor p65 [K04735]
* IL12RB1 (105500332): interleukin-12 receptor subunit beta-1 isoform X1 [K05063]
* IL12RB2 (105508082): interleukin-12 receptor subunit beta-2 [K05064]
* IL2RA (105522527): interleukin-2 receptor subunit alpha isoform X1 [K05068]
* IL2RB (105527810): interleukin-2 receptor subunit beta isoform X1 [K05069]
* IL2RG (105512612): cytokine receptor common subunit gamma isoform X1 [K05070]
* IL4R (105505602): interleukin-4 receptor subunit alpha isoform X1 [K05071]
* IFNGR1 (105526167): interferon gamma receptor 1 [K05132]
* IFNGR2 (105524763): interferon gamma receptor 2 [K05133]
* IL12A (105523976): interleukin-12 subunit alpha isoform X1 [K05406]
* IL12B (105515783): interleukin-12 subunit beta [K05425]
* IL5 (105518189): interleukin-5 [K05428]
* IL2 (105516414): interleukin-2 [K05429]
* IL4 (105518194): interleukin-4 isoform X1 [K05430]
* IL13 (105518192): interleukin 13 [K05435]
* LCK (105521275): tyrosine-protein kinase Lck isoform X1 [K05856; EC 2.7.10.2]
* NFKBIE (105524887): LOW QUALITY PROTEIN: NF-kappa-B inhibitor epsilon [K05872]
* DLL1 (105506678): delta-like protein 1 [K06051]
* DLL3 (105519229): LOW QUALITY PROTEIN: delta-like protein 3 [K06051]
* DLL4 (105522224): delta-like protein 4 [K06051]
* JAG1 (105516599): protein jagged-1 [K06052]
* RBPJL (105502445): recombining binding protein suppressor of hairless-like protein isoform X1 [K06053]
* RBPJ (105507218): recombining binding protein suppressor of hairless isoform X1 [K06053]
* MAML2 (105500914): mastermind [K06061]
* MAML3 (105521575): mastermind [K06061]
* MAML1 (105521681): mastermind [K06061]
* PPP3R2 (105518142): calcineurin subunit B type 2 [K06268]
* CD3D (105501093): T-cell surface glycoprotein CD3 delta chain isoform X1 [K06450]
* CD3E (105501091): T-cell surface glycoprotein CD3 epsilon chain [K06451]
* CD3G (105501092): T-cell surface glycoprotein CD3 gamma chain [K06452]
* CD247 (105505536): T-cell surface glycoprotein CD3 zeta chain isoform X1 [K06453]
* CD4 (105518929): T-cell surface glycoprotein CD4 isoform X1 [K06454]
* 105501359: HLA class II histocompatibility antigen, DQ beta 1 chain isoform X1 [K06752]
* 105501360: HLA class II histocompatibility antigen, DQ alpha 2 chain isoform X1 [K06752]
* 105501361: HLA class II histocompatibility antigen, DRB1-4 beta chain-like [K06752]
* 105502761: HLA class II histocompatibility antigen, DRB1-4 beta chain isoform X1 [K06752]
* 105513785: mamu class II histocompatibility antigen, DR alpha chain isoform X1 [K06752]
* 105513786: HLA class II histocompatibility antigen, DRB1-10 beta chain isoform X1 [K06752]
* 105513788: HLA class II histocompatibility antigen, DRB1-9 beta chain isoform X1 [K06752]
* 105513789: HLA class II histocompatibility antigen, DQ alpha 2 chain isoform X1 [K06752]
* 105513790: HLA class II histocompatibility antigen, DQ beta 1 chain-like isoform X1 [K06752]
* 105513791: HLA class II histocompatibility antigen, DO beta chain [K06752]
* 105513797: HLA class II histocompatibility antigen, DM alpha chain isoform X1 [K06752]
* 105513798: HLA class II histocompatibility antigen, DM beta chain isoform X1 [K06752]
* 105513800: HLA class II histocompatibility antigen, DO alpha chain isoform X1 [K06752]
* 105513801: HLA class II histocompatibility antigen, DP beta 1 chain isoform X1 [K06752]
* 105513802: HLA class II histocompatibility antigen, DP alpha 1 chain [K06752]
* 105514240: HLA class II histocompatibility antigen, DP beta 1 chain-like [K06752]
* 105514272: HLA class II histocompatibility antigen, DP beta 1 chain-like [K06752]
* 105514273: HLA class II histocompatibility antigen, DP beta 1 chain-like [K06752]
* IKBKB (105525125): inhibitor of nuclear factor kappa-B kinase subunit beta isoform X1 [K07209; EC 2.7.11.10]
* IKBKG (105527033): NF-kappa-B essential modulator [K07210]
* ZAP70 (105522125): tyrosine-protein kinase ZAP-70 isoform X1 [K07360; EC 2.7.10.2]
* LAT (105505611): linker for activation of T cells family member 1 [K07362]
* MAF (105511965): transcription factor Maf [K09035]
* RUNX3 (105521414): runt-related transcription factor 3 isoform X1 [K09279]
* TBX21 (105524653): T-box protein 21 [K10166]
* 105511227: uncharacterized protein LOC105511227 [K10785]
* 105511417: uncharacterized protein LOC105511417 [K10785]
* JAK1 (105510845): tyrosine-protein kinase JAK1 [K11217; EC 2.7.10.2]
* JAK3 (105500328): tyrosine-protein kinase JAK3 [K11218; EC 2.7.10.2]
* TYK2 (105520874): non-receptor tyrosine-protein kinase TYK2 isoform X1 [K11219; EC 2.7.10.2]
* STAT1 (105507777): signal transducer and activator of transcription 1-alpha/beta isoform X1 [K11220]
* STAT4 (105507775): signal transducer and activator of transcription 4 [K11222]
* STAT5A (105503010): signal transducer and activator of transcription 5A [K11223]
* 105503146: signal transducer and activator of transcription 5B [K11224]
* STAT6 (105500517): signal transducer and activator of transcription 6 [K11225]
* NFATC2 (105518380): nuclear factor of activated T-cells, cytoplasmic 2 [K17332]
* NFATC3 (105504622): nuclear factor of activated T-cells, cytoplasmic 3 [K17333]
* GATA3 (105518586): GATA-binding protein 3 [K17895]
* PRKCQ (105522524): protein kinase C theta type isoform X1 [K18052; EC 2.7.11.13]
* NOTCH2 (105505250): neurogenic locus notch homolog protein 2 [K20994]
* NOTCH3 (105519866): neurogenic locus notch homolog protein 3 [K20995]
* JAG2 (105518538): protein jagged-2 [K21635]
